Organism: Massilia eburnea. Proteins placed by automatic annotation (unreviewed entries).

Sub-pathway: pyridoxal 5'-phosphate from pyridoxine 5'-phosphate
Step 1 of 1: pyridoxal 5'-phosphate synthase (EC 1.4.3.5). Genes: pdxH (GM658_14300, A0A6L6QJI3)
  pyridoxine 5'-phosphate + O2 = pyridoxal 5'-phosphate + H2O2 [RHEA:15149]
  pyridoxamine 5'-phosphate + O2 + H2O = pyridoxal 5'-phosphate + H2O2 + NH4(+) [RHEA:15817]

Pathway: pyridoxal 5'-phosphate salvage (cofactor metabolism) in Massilia eburnea.
